Pathway: Exopolysaccharide biosynthesis - Cycloclasticus zancles
KEGG pathway cza00543
Organism: Cycloclasticus zancles (Prokaryotes > Bacteria > other Gammaproteobacteria > Cycloclasticus)
Genes are placed on KEGG's reference pathway by orthology. The organism may not use every step.
Class: Metabolism > Glycan biosynthesis and metabolism

Extracellular polysaccharides or exopolysaccharides (EPS) are diverse macromolecules synthesized by microorganisms and secreted into the surrounding environment. Major parts of biofilms for bacterial communities are formed by exopolysaccharides, such as colonic acid, alginate, Psl polysaccharide, poly-N-acetyl-glucosamine and vibrio polysaccharide. Other examples of EPSs include amylovoran and stewartan in plant-pathogenic bacteria, as well as industrially used xanthan.

## Genes
- CYCME_1480: Sugar transferase involved in lipopolysaccharide synthesis [K03606; EC 2.7.8.31]
- CYCME_1166: Serine O-acetyltransferase [K00640; EC 2.3.1.30]
- cysE (CYCME_1416): Serine O-acetyltransferase [K00640; EC 2.3.1.30]
